Glyoxylate and dicarboxylate metabolism - Salegentibacter mishustinae
KEGG pathway smis00630
Organism: Salegentibacter mishustinae (Prokaryotes > Bacteria > Bacteroidota > Salegentibacter)
Projected from a reference pathway through KEGG orthologs, so not all of it need apply to this organism.
Class: Metabolism > Carbohydrate metabolism

Glyoxylate cycle (module M00012, partly present):
1) Acetyl-CoA + Oxaloacetate <=> Citrate. Citrate + CoA <=> Acetyl-CoA + H2O + Oxaloacetate (R00351, EC 2.3.3.1). Catalysed by citrate synthase: LDL76_02410.
2) Citrate <=> cis-Aconitate. Citrate <=> cis-Aconitate + H2O (R01325, EC 4.2.1.3). Catalysed by aconitate hydratase A / 2-methylisocitrate dehydratase: LDL76_00255.
3) cis-Aconitate <=> Isocitrate. Isocitrate <=> cis-Aconitate + H2O (R01900, EC 4.2.1.3). Catalysed by aconitate hydratase A / 2-methylisocitrate dehydratase: LDL76_00255.
4) Isocitrate => Glyoxylate. Reaction R00479. No gene is listed for this step.
5) Acetyl-CoA + Glyoxylate => (S)-Malate. Reaction R00472 or R00473 then R10612. No gene is listed for this step.
6) (S)-Malate <=> Oxaloacetate. (S)-Malate + NAD+ <=> Oxaloacetate + NADH + H+ (R00342, EC 1.1.1.37). Catalysed by malate dehydrogenase: mdh (LDL76_02140).

Propanoyl-CoA metabolism, propanoyl-CoA => succinyl-CoA (module M00741, partly present):
1) Propanoyl-CoA => (S)-Methylmalonyl-CoA. ATP + Propanoyl-CoA + HCO3- <=> ADP + Orthophosphate + (S)-Methylmalonyl-CoA (R01859, EC 6.4.1.3). Catalysed by propionyl-CoA carboxylase beta subunit: LDL76_15240.
2) (S)-Methylmalonyl-CoA => (R)-Methylmalonyl-CoA. (R)-Methylmalonyl-CoA <=> (S)-Methylmalonyl-CoA (R02765, EC 5.1.99.1). Catalysed by methylmalonyl-CoA/ethylmalonyl-CoA epimerase: mce (LDL76_05345).
3) (R)-Methylmalonyl-CoA <=> Succinyl-CoA (R00833, EC 5.4.99.2). Catalysed by methylmalonyl-CoA mutase: LDL76_15635, scpA (LDL76_15640).

Further reactions:
Acetyl-CoA => Acetoacetyl-CoA. 2 Acetyl-CoA <=> CoA + Acetoacetyl-CoA (R00238, EC 2.3.1.9). Catalysed by acetyl-CoA C-acetyltransferase: LDL76_14325.
(2S)-Ethylmalonyl-CoA <=> (2R)-Ethylmalonyl-CoA (R09979, EC 5.1.99.1). Catalysed by methylmalonyl-CoA/ethylmalonyl-CoA epimerase: mce.
Hydrogen peroxide => Oxygen. 2 Hydrogen peroxide <=> Oxygen + 2 H2O (R00009, EC 1.11.1.6). Catalysed by catalase: LDL76_00595.
Glycine => L-Serine. 5,10-Methylenetetrahydrofolate + Glycine + H2O <=> Tetrahydrofolate + L-Serine (R00945, EC 2.1.2.1). Catalysed by glycine hydroxymethyltransferase: LDL76_10905.
Hydroxypyruvate => D-Glycerate. D-Glycerate + NAD+ <=> Hydroxypyruvate + NADH + H+ (R01388, EC 1.1.1.81). Catalysed by glyoxylate/hydroxypyruvate reductase: LDL76_08280.
Hydroxypyruvate => D-Glycerate. D-Glycerate + NADP+ <=> Hydroxypyruvate + NADPH + H+ (R01392, EC 1.1.1.79, 1.1.1.81). Catalysed by glyoxylate/hydroxypyruvate reductase: LDL76_08280.
Glycine => Ammonia. Glycine + Tetrahydrofolate + NAD+ <=> 5,10-Methylenetetrahydrofolate + Ammonia + CO2 + NADH + H+ (R01221, EC 1.4.1.27). Catalysed by glycine cleavage system P protein (glycine dehydrogenase): gcvP (LDL76_02725); dihydrolipoyl dehydrogenase: lpdA (LDL76_04500), lpdA (LDL76_07675), lpdA (LDL76_11535), lpdA (LDL76_11870); glycine cleavage system T protein (aminomethyltransferase): gcvT (LDL76_15425); glycine cleavage system H protein: gcvH (LDL76_02910), gcvH (LDL76_03575).
Glycolate <=> Glyoxylate. Glycolate + NADP+ <=> Glyoxylate + NADPH + H+ (R00465, EC 1.1.1.79). Catalysed by glyoxylate/hydroxypyruvate reductase: LDL76_08280.
L-Glutamate => L-Glutamine. ATP + L-Glutamate + Ammonia <=> ADP + Orthophosphate + L-Glutamine (R00253, EC 6.3.1.2). Catalysed by glutamine synthetase: LDL76_09940.
Hydroxypyruvate <=> 2-Hydroxy-3-oxopropanoate (R01394, EC 5.3.1.22). Catalysed by hydroxypyruvate isomerase: LDL76_16610.
Acetate => Acetyl-CoA. ATP + Acetate + CoA <=> AMP + Diphosphate + Acetyl-CoA (R00235, EC 6.2.1.1). Catalysed by acetyl-CoA synthetase: acs (LDL76_12260).

Modules complete in this genome:
Glycine cleavage system (M00621)
